DTDP-L-rhamnose biosynthesis in Poriferisphaera corsica

Class: Carbohydrate biosynthesis. Proteins placed by automatic annotation (unreviewed entries).

Member: dTDP-4-dehydrorhamnose 3,5-epimerase (EC 5.1.3.13). Genes: rmlC (KS4_26120, A0A517YWG3)
  dTDP-4-dehydro-6-deoxy-alpha-D-glucose = dTDP-4-dehydro-beta-L-rhamnose [RHEA:16969]
